Cytoskeleton organisation > microfilament network > myosin microfilament-based motor protein activities > class XI myosin
Lactuca sativa, MapMan bin assignment (PLAZA 5.0)

Identifier: 20.2.4.1
Parent bin: Cytoskeleton organisation > microfilament network > myosin microfilament-based motor protein activities

Genes assigned to this bin (11):
Lsat_1_v5_gn_7_34020, Lsat_1_v5_gn_5_180001, Lsat_1_v5_gn_8_24921, Lsat_1_v5_gn_1_76180, Lsat_1_v5_gn_7_34740, Lsat_1_v5_gn_8_70581, Lsat_1_v5_gn_9_9241, Lsat_1_v5_gn_5_181620, Lsat_1_v5_gn_2_41540, Lsat_1_v5_gn_8_91480, Lsat_1_v5_gn_6_62221
